A KEGG organism pathway
Organism: Balaenoptera musculus (blue whale) (Eukaryotes > Animals > Mammals > Artiodactyla)
Derived from the reference map by orthology, which does not show that the pathway is active here.

[Reactions]
* cis-4-Hydroxy-D-proline => 1-Pyrroline-4-hydroxy-2-carboxylate. cis-4-Hydroxy-D-proline + Oxygen <=> 1-Pyrroline-4-hydroxy-2-carboxylate + Hydrogen peroxide (R04221, EC 1.4.3.3). Catalysed by D-amino-acid oxidase: DAO (118880285).
* D-Ornithine => 5-Amino-2-oxopentanoic acid. D-Ornithine + H2O + Oxygen <=> 5-Amino-2-oxopentanoic acid + Ammonia + Hydrogen peroxide (R02457, EC 1.4.3.3). Catalysed by D-amino-acid oxidase: DAO.
* D-Arginine => 5-Guanidino-2-oxopentanoate. D-Arginine + H2O + Oxygen <=> 5-Guanidino-2-oxopentanoate + Ammonia + Hydrogen peroxide (R02923, EC 1.4.3.3). Catalysed by D-amino-acid oxidase: DAO.
* D-Aspartate => Oxaloacetate. D-Aspartate + H2O + Oxygen <=> Oxaloacetate + Ammonia + Hydrogen peroxide (R00359, EC 1.4.3.1). Catalysed by D-aspartate oxidase: DDO (118905469).
* D-Glutamine => D-Glutamate. D-Glutamine + H2O <=> D-Glutamate + Ammonia (R01579, EC 3.5.1.2). Catalysed by glutaminase: GLS (118898356), GLS2 (118901672).
* D-Glutamate => 5-Oxo-D-proline. D-Glutamate <=> 5-Oxo-D-proline + H2O (R01583, EC 4.2.1.48). Catalysed by D-glutamate cyclase: DGLUCY (118889531).
* L-Serine <=> D-Serine (R00589, EC 5.1.1.18). Catalysed by serine racemase: SRR (118886199).
* D-Proline => 1-Pyrroline-2-carboxylate. D-Proline + Oxygen <=> 1-Pyrroline-2-carboxylate + Hydrogen peroxide (R02894, EC 1.4.3.3). Catalysed by D-amino-acid oxidase: DAO.

Name of this pathway: D-Amino acid metabolism - Balaenoptera musculus (blue whale)
KEGG pathway bmus00470
Class: Metabolism > Metabolism of other amino acids
